# Ribosome - Candidatus Nitricoxidivorans perseverans
KEGG pathway npv03010
Organism: Candidatus Nitricoxidivorans perseverans (Prokaryotes > Bacteria > Betaproteobacteria > Nitricoxidivorans)
The steps and any description are KEGG's general ones. This genome's genes are matched to them by orthology.
Class: Genetic Information Processing > Translation

[Genes]
OHM77_03790: 16S ribosomal RNA [K01977]
OHM77_11165: 16S ribosomal RNA [K01977]
OHM77_03775: 23S ribosomal RNA [K01980]
OHM77_11180: 23S ribosomal RNA [K01980]
rrf (OHM77_03770): 5S ribosomal RNA [K01985]
rrf (OHM77_11185): 5S ribosomal RNA [K01985]
rpsA (OHM77_04300): 30S ribosomal protein S1 [K02945]
rpsB (OHM77_02595): 30S ribosomal protein S2 [K02967]
rpsC (OHM77_11645): 30S ribosomal protein S3 [K02982]
rpsD (OHM77_11740): 30S ribosomal protein S4 [K02986]
rpsE (OHM77_11700): 30S ribosomal protein S5 [K02988]
rpsF (OHM77_01500): 30S ribosomal protein S6 [K02990]
rpsG (OHM77_11595): 30S ribosomal protein S7 [K02992]
rpsH (OHM77_11685): 30S ribosomal protein S8 [K02994]
rpsI (OHM77_11125): 30S ribosomal protein S9 [K02996]
rpsJ (OHM77_11610): 30S ribosomal protein S10 [K02946]
rpsK (OHM77_11735): 30S ribosomal protein S11 [K02948]
rpsL (OHM77_11590): 30S ribosomal protein S12 [K02950]
rpsM (OHM77_11730): 30S ribosomal protein S13 [K02952]
rpsN (OHM77_11680): 30S ribosomal protein S14 [K02954]
rpsO (OHM77_04040): 30S ribosomal protein S15 [K02956]
rpsP (OHM77_12690): 30S ribosomal protein S16 [K02959]
rpsQ (OHM77_11660): 30S ribosomal protein S17 [K02961]
rpsR (OHM77_01490): 30S ribosomal protein S18 [K02963]
rpsS (OHM77_11635): 30S ribosomal protein S19 [K02965]
rpsT (OHM77_05005): 30S ribosomal protein S20 [K02968]
rpsU (OHM77_07615): 30S ribosomal protein S21 [K02970]
rplA (OHM77_11565): 50S ribosomal protein L1 [K02863]
rplB (OHM77_11630): 50S ribosomal protein L2 [K02886]
rplC (OHM77_11615): 50S ribosomal protein L3 [K02906]
rplD (OHM77_11620): 50S ribosomal protein L4 [K02926]
rplE (OHM77_11675): 50S ribosomal protein L5 [K02931]
rplF (OHM77_11690): 50S ribosomal protein L6 [K02933]
rplI (OHM77_01485): 50S ribosomal protein L9 [K02939]
rplJ (OHM77_11570): 50S ribosomal protein L10 [K02864]
rplK (OHM77_11560): 50S ribosomal protein L11 [K02867]
rplL (OHM77_11575): 50S ribosomal protein L7/L12 [K02935]
rplM (OHM77_11120): 50S ribosomal protein L13 [K02871]
rplN (OHM77_11665): 50S ribosomal protein L14 [K02874]
rplO (OHM77_11710): 50S ribosomal protein L15 [K02876]
rplP (OHM77_11650): 50S ribosomal protein L16 [K02878]
rplQ (OHM77_11750): 50S ribosomal protein L17 [K02879]
rplR (OHM77_11695): 50S ribosomal protein L18 [K02881]
rplS (OHM77_12705): 50S ribosomal protein L19 [K02884]
rplT (OHM77_13465): 50S ribosomal protein L20 [K02887]
rplU (OHM77_11205): 50S ribosomal protein L21 [K02888]
rplV (OHM77_11640): 50S ribosomal protein L22 [K02890]
rplW (OHM77_11625): 50S ribosomal protein L23 [K02892]
rplX (OHM77_11670): 50S ribosomal protein L24 [K02895]
OHM77_08510: 50S ribosomal protein L25/general stress protein Ctc [K02897]
rpmA (OHM77_11200): 50S ribosomal protein L27 [K02899]
rpmB (OHM77_05760): 50S ribosomal protein L28 [K02902]
rpmC (OHM77_11655): 50S ribosomal protein L29 [K02904]
rpmD (OHM77_11705): 50S ribosomal protein L30 [K02907]
rpmE (OHM77_04895): 50S ribosomal protein L31 [K02909]
rpmF (OHM77_03360): 50S ribosomal protein L32 [K02911]
rpmG (OHM77_05765): 50S ribosomal protein L33 [K02913]
rpmH (OHM77_09225): 50S ribosomal protein L34 [K02914]
rpmI (OHM77_13460): 50S ribosomal protein L35 [K02916]
rpmJ (OHM77_11725): 50S ribosomal protein L36 [K02919]
